Organism: Streptomyces eurocidicus. Proteins placed by automatic annotation (unreviewed entries).

Sub-pathway: 4-amino-2-methyl-5-diphosphomethylpyrimidine from 5-amino-1-(5-phospho-D-ribosyl)imidazole
Step 2 of 3: hydroxymethylpyrimidine kinase (EC 2.7.1.49); phosphooxymethylpyrimidine kinase (EC 2.7.4.7). Genes: AF335_29805 (A0A2N8NNV7)
  4-amino-5-hydroxymethyl-2-methylpyrimidine + ATP = 4-amino-2-methyl-5-(phosphooxymethyl)pyrimidine + ADP + H(+) [RHEA:23096]
  4-amino-2-methyl-5-(phosphooxymethyl)pyrimidine + ATP = 4-amino-2-methyl-5-(diphosphooxymethyl)pyrimidine + ADP [RHEA:19893]

Sub-pathway: thiamine phosphate from 4-amino-2-methyl-5-diphosphomethylpyrimidine and 4-methyl-5-(2-phosphoethyl)-thiazole
Step 1 of 1: thiamine phosphate synthase (EC 2.5.1.3). Genes: thiE (AF335_00860, A0A2N8P1U9)
  4-methyl-5-(2-phosphooxyethyl)-thiazole + 4-amino-2-methyl-5-(diphosphooxymethyl)pyrimidine + H(+) = thiamine phosphate + diphosphate [RHEA:22328]
  2-[(2R,5Z)-2-carboxy-4-methylthiazol-5(2H)-ylidene]ethyl phosphate + 4-amino-2-methyl-5-(diphosphooxymethyl)pyrimidine + 2 H(+) = thiamine phosphate + CO2 + diphosphate [RHEA:47844]
  2-(2-carboxy-4-methylthiazol-5-yl)ethyl phosphate + 4-amino-2-methyl-5-(diphosphooxymethyl)pyrimidine + 2 H(+) = thiamine phosphate + CO2 + diphosphate [RHEA:47848]

Sub-pathway: thiamine diphosphate from thiamine phosphate
Step 1 of 1: thiamine-phosphate kinase (EC 2.7.4.16). Genes: thiL (AF335_29810, A0A2N8NNV8)
  thiamine phosphate + ATP = thiamine diphosphate + ADP [RHEA:15913]

Not placed at a step:
Member: glycine oxidase (EC 1.4.3.19). Genes: AF335_00875 (A0A2N8P1V2)
  glycine + O2 + H2O = glyoxylate + H2O2 + NH4(+) [RHEA:11532]
Member: phosphomethylpyrimidine synthase (EC 4.1.99.17). Genes: thiC (AF335_12670, A0A2N8NY47)
  5-amino-1-(5-phospho-beta-D-ribosyl)imidazole + S-adenosyl-L-methionine = 4-amino-2-methyl-5-(phosphooxymethyl)pyrimidine + CO + 5'-deoxyadenosine + formate + L-methionine + 3 H(+) [RHEA:24840]
Member: thiazole synthase (EC 2.8.1.10). Genes: thiG (AF335_00885, A0A2N8P1W2)
  [ThiS sulfur-carrier protein]-C-terminal-Gly-aminoethanethioate + 2-iminoacetate + 1-deoxy-D-xylulose 5-phosphate = [ThiS sulfur-carrier protein]-C-terminal Gly-Gly + 2-[(2R,5Z)-2-carboxy-4-methylthiazol-5(2H)-ylidene]ethyl phosphate + 2 H2O + H(+) [RHEA:26297]

Pathway: thiamine diphosphate biosynthesis (cofactor biosynthesis) in Streptomyces eurocidicus.
